MapMan bin: Multi-process regulation > phosphatidylinositol and inositol phosphate system > degradation > phosphatidylinositol phospholipase C (PI-PLC)
Species: Punica granatum
Database: MapMan bin assignment (PLAZA 5.0)
Identifier: 27.5.2.8
Parent bin: Multi-process regulation > phosphatidylinositol and inositol phosphate system > degradation

Genes assigned to this bin (4):
PGR044G2706 PGR102G0043 PGR119G0834 PGR142G2328
